(S)-3-hydroxy-3-methylglutaryl-CoA degradation in Rhizopogon vesiculosus

Class: Metabolic intermediate metabolism. Proteins placed by automatic annotation (unreviewed entries).

Sub-pathway: acetoacetate from (S)-3-hydroxy-3-methylglutaryl-CoA
Step 1 of 1: hydroxymethylglutaryl-CoA lyase (EC 4.1.3.4). Genes: AZE42_00658 (A0A1J8QSW4)
  (3S)-3-hydroxy-3-methylglutaryl-CoA = acetoacetate + acetyl-CoA [RHEA:24404]
